Pathway: Biotin metabolism - Desulforapulum autotrophicum
KEGG pathway dat00780
Organism: Desulforapulum autotrophicum (Prokaryotes > Bacteria > Thermodesulfobacteriota > Desulforapulum)
Projected from a reference pathway through KEGG orthologs, so not all of it need apply to this organism.
Class: Metabolism > Metabolism of cofactors and vitamins

Biotin (vitamin H or vitamin B7) is the essential cofactor of biotin-dependent carboxylases, such as pyruvate carboxylase and acetyl-CoA carboxylase. Mammals cannot synthesize biotin, while in bacteria, fungi, and plants it is synthesized from pimelate thioester through different pathways. In E. coli and many organisms, pimelate thioester is derived from malonyl-ACP. The pathway starts with the methylation to malonyl-ACP methyl ester, followed by the fatty acid chain elongation cycle to form pimeloyl-ACP methyl ester, which is then demethylated to form pimeloyl-ACP. Pimeloyl-ACP is converted to biotin through the final four steps in the biotin bicyclic ring assembly, which are conserved among biotin-producing organisms. In B. subtilis, biotin is derived from pimeloyl-ACP formed by oxidative cleavage of long-chain acyl-ACPs. Some bacteria synthesize biotin from pimeloyl-CoA derived from pimelate. Biotin is covalently attached to biotin-dependent carboxylase by biotin protein ligase, also known as holocarboxylase synthase in mammals, to form an active holocarboxylase. After degradation of the biotinylated carboxylase into biocytin, it is further degraded by biotinidase to release free biotin, which is recycled in holocarboxylase synthesis. Biotin is catabolized by beta-oxidation of the valeric acid side chain or oxidation of sulfur in the heterocyclic ring.

Reactions:
- 3-Ketoglutaryl-[acp] methyl ester => 3-Hydroxyglutaryl-[acp] methyl ester. 3-Ketoglutaryl-[acp] methyl ester + NADPH + H+ <=> 3-Hydroxyglutaryl-[acp] methyl ester + NADP+ (R10116, EC 1.1.1.100). Catalysed by 3-oxoacyl-[acyl-carrier protein] reductase: fabG4 (HRM2_25710), fabG5 (HRM2_25940).
- 3-Ketopimeloyl-[acp] methyl ester => 3-Hydroxypimeloyl-[acp] methyl ester. 3-Ketopimeloyl-[acp] methyl ester + NADPH + H+ <=> 3-Hydroxypimeloyl-[acp] methyl ester + NADP+ (R10120, EC 1.1.1.100). Catalysed by 3-oxoacyl-[acyl-carrier protein] reductase: fabG4, fabG5.
- Dethiobiotin => Biotin. Dethiobiotin + Sulfur donor + 2 S-Adenosyl-L-methionine + 2 e- + 2 H+ <=> Biotin + 2 L-Methionine + 2 5'-Deoxyadenosine (R01078, EC 2.8.1.6). Catalysed by biotin synthase: bioB1 (HRM2_01530).
- Biotin => Biotinyl-5'-AMP. ATP + Biotin <=> Diphosphate + Biotinyl-5'-AMP (R01074, EC 6.3.4.15). Catalysed by BirA family transcriptional regulator, biotin operon repressor / biotin---[acetyl-CoA-carboxylase] ligase: birA (HRM2_26920).
- Biotinyl-5'-AMP => Holo-[carboxylase]. Biotinyl-5'-AMP + Apo-[carboxylase] <=> AMP + Holo-[carboxylase] (R05145, EC 6.3.4.15). Catalysed by BirA family transcriptional regulator, biotin operon repressor / biotin---[acetyl-CoA-carboxylase] ligase: birA.

Compounds on the reference map, across all species:
L-Lysine; Urea; Biotin; 7,8-Diaminononanoate; Pimeloyl-CoA; 8-Amino-7-oxononanoate; Malonyl-[acyl-carrier protein]; Biotinyl-CoA; Dethiobiotin; Pimelate; Biocytin; Biotinyl-5'-AMP; Holo-[carboxylase]; Malonyl-[acp] methyl ester; Pimeloyl-[acyl-carrier protein]; Pimeloyl-[acyl-carrier protein] methyl ester; 3-Ketoglutaryl-[acp] methyl ester; 3-Hydroxyglutaryl-[acp] methyl ester; Enoylglutaryl-[acp] methyl ester; Glutaryl-[acp] methyl ester; 3-Ketopimeloyl-[acp] methyl ester; 3-Hydroxypimeloyl-[acp] methyl ester; Enoylpimeloyl-[acp] methyl ester; Bisnorbiotin; Tetranorbiotin; Biotin sulfoxide; Biotin sulfone; Long-chain acyl-[acyl-carrier protein]; 8-Amino-7-(carboxyamino)nonanoate

Related pathways:
- Fatty acid biosynthesis; Lysine degradation
